Coenzyme metabolism > FMN/FAD biosynthesis > FAD synthetase (RibF)
Oryza alta, MapMan bin assignment (PLAZA 5.0)

Identifier: 7.10.11
Parent bin: Coenzyme metabolism > FMN/FAD biosynthesis

Genes assigned to this bin (2):
- GWHGAZTO077042
- GWHGAZTO027174
